FMN biosynthesis in Amygdalobacter nucleatus

Class: Cofactor biosynthesis. Proteins placed by automatic annotation (unreviewed entries).

Sub-pathway: FMN from riboflavin (ATP route)
Step 1 of 1: riboflavin kinase (EC 2.7.1.26); FAD synthase (EC 2.7.7.2). Genes: HMPREF1872_01309 (A0A133Y7Y4)
  riboflavin + ATP = FMN + ADP + H(+) [RHEA:14357]
  FMN + ATP + H(+) = FAD + diphosphate [RHEA:17237]
